# Protein translocation > mitochondrion > outer mitochondrion membrane SAM insertion system > component SAM/Tob55

Organism: Anthoceros agrestis
Source: MapMan bin assignment (PLAZA 5.0)

Genes assigned to this bin (1):
- AagrBONN_evm.TU.Sc2ySwM_344.5535

Identifier: 23.2.2.1
Parent bin: Protein translocation > mitochondrion > outer mitochondrion membrane SAM insertion system
